Histidine metabolism in Cecembia lonarensis LW9
Subsystem of EMBL GEMs Cecembia lonarensis LW9, a genome-scale metabolic model of Cecembia lonarensis LW9. It holds 14 reactions and 14 genes.
The model file names no subsystems; reactions are grouped by the subsystem or pathway that their identifiers have in BiGG, VMH, KEGG or MetaCyc, so a group may be only a fragment of its pathway.

1. Phosphoribosylpyrophosphate synthetase (PRPPS), EC 2.7.6.1
   ATP + Alpha-D-Ribose 5-phosphate <-> AMP + H+ + 5-Phospho-alpha-D-ribose 1-diphosphate  (cytosol)
   Genes: WP_009183159.1

2. ATP phosphoribosyltransferase (ATPPRT), EC 2.4.2.17
   ATP + 5-Phospho-alpha-D-ribose 1-diphosphate -> Diphosphate + 1-(5-Phosphoribosyl)-ATP  (cytosol)
   Genes: WP_009186771.1

3. Phosphoribosyl-ATP pyrophosphatase (PRATPP), EC 3.6.1.31
   H2O + 1-(5-Phosphoribosyl)-ATP -> H+ + Diphosphate + 1-(5-Phosphoribosyl)-AMP  (cytosol)
   Genes: WP_009183991.1 or WP_009186770.1

4. Phosphoribosyl-AMP cyclohydrolase (PRAMPC), EC 3.5.4.19
   H2O + 1-(5-Phosphoribosyl)-AMP -> 1-(5-Phosphoribosyl)-5-[(5-phosphoribosylamino)methylideneamino]imidazole-4-carboxamide  (cytosol)
   Genes: WP_009183991.1 or WP_009186770.1

5. 1-(5-phosphoribosyl)-5-[(5-phosphoribosylamino)methylideneamino)imidazole-4-carboxamide isomerase (PRMICI), EC 5.3.1.16
   1-(5-Phosphoribosyl)-5-[(5-phosphoribosylamino)methylideneamino]imidazole-4-carboxamide <-> 5-[(5-phospho-1-deoxyribulos-1-ylamino)methylideneamino]-1-(5-phosphoribosyl)imidazole-4-carboxamide  (cytosol)
   Genes: WP_009183993.1

6. Imidazole-glycerol-3-phosphate synthase (IG3PS), EC 4.1.3.-
   L-Glutamine + 5-[(5-phospho-1-deoxyribulos-1-ylamino)methylideneamino]-1-(5-phosphoribosyl)imidazole-4-carboxamide -> 5-Amino-1-(5-Phospho-D-ribosyl)imidazole-4-carboxamide + D-erythro-1-(Imidazol-4-yl)glycerol 3-phosphate + L-Glutamate + H+  (cytosol)
   Genes: WP_009183992.1 or (WP_009183992.1 and WP_009183994.1)

7. Imidazoleglycerol-phosphate dehydratase (IGPDH), EC 4.2.1.19
   D-erythro-1-(Imidazol-4-yl)glycerol 3-phosphate -> H2O + 3-(Imidazol-4-yl)-2-oxopropyl phosphate  (cytosol)
   Genes: WP_009186768.1

8. Histidinol-phosphate transaminase (HSTPT), EC 2.6.1.9
   L-Glutamate + 3-(Imidazol-4-yl)-2-oxopropyl phosphate -> 2-Oxoglutarate + L-Histidinol phosphate  (cytosol)
   Genes: WP_009183513.1 or WP_009186769.1

9. Histidinol-phosphatase (HISTP), EC 3.1.3.15
   H2O + L-Histidinol phosphate -> L-Histidinol + Phosphate  (cytosol)
   Genes: WP_009186768.1

10. Histidinol dehydrogenase (HISTD), EC 1.1.1.23
   H2O + L-Histidinol + 2 NAD+ -> 3 H+ + L-Histidine + 2 NADH  (cytosol)
   Genes: WP_009186770.1

11. Histidase r (HISDr), EC 4.3.1.3
   L-Histidine -> Ammonium + Urocanate  (cytosol)

12. Urocanase (URCN), EC 4.2.1.49
   H2O + Urocanate -> 4-Imidazolone-5-propanoate  (cytosol)
   Genes: WP_009186272.1

13. Imidazolonepropionase (IZPN), EC 3.5.2.7
   H2O + 4-Imidazolone-5-propanoate -> H+ + N-Formimidoyl-L-glutamate  (cytosol)
   Genes: WP_009183338.1 or WP_040401350.1

14. Formimidoylglutamase (FGLU), EC 3.5.3.8
   H+ + H2O + N-Formimidoyl-L-glutamate -> L-Glutamate + Formamide  (cytosol)
   Genes: WP_009186705.1